A KEGG organism pathway
Organism: Citromicrobium sp. JL477 (Prokaryotes > Bacteria > Alphaproteobacteria > Citromicrobium)
Derived from the reference map by orthology, which does not show that the pathway is active here.
Only part of this genome's gene assignments is listed here.

[Reaction sequence 1 (genes listed for only part of it)]
Step 1: Cob(II)yrinate a,c diamide => Adenosyl cobyrinate a,c diamide. Reaction R12184.
Step 2: Adenosyl cobyrinate a,c diamide => Adenosyl cobyrinate hexaamide. Adenosyl cobyrinate a,c diamide + 4 L-Glutamine + 4 ATP + 4 H2O <=> Adenosyl cobyrinate hexaamide + 4 L-Glutamate + 4 Orthophosphate + 4 ADP (R05225, EC 6.3.5.10). Catalysed by adenosylcobyric acid synthase: WG74_05900.
Step 3: Adenosyl cobyrinate hexaamide => Adenosyl cobinamide. ATP + Adenosyl cobyrinate hexaamide + (R)-1-Aminopropan-2-ol <=> ADP + Orthophosphate + Adenosyl cobinamide (R07302, EC 6.3.1.10). Catalysed by adenosylcobinamide-phosphate synthase: WG74_05895.
Step 4: Adenosyl cobinamide => Adenosyl cobinamide phosphate. Reaction R05221 or R06558.
Alternative to steps 3-4: Adenosyl cobyrinate hexaamide => Adenosyl cobinamide phosphate. Adenosyl cobyrinate hexaamide + D-1-Aminopropan-2-ol O-phosphate + ATP <=> Adenosyl cobinamide phosphate + ADP + Orthophosphate (R06529, EC 6.3.1.10). Catalysed by adenosylcobinamide-phosphate synthase: WG74_05895.
Step 5: Adenosyl cobinamide phosphate => Adenosine-GDP-cobinamide. Reaction R05222.
Step 6: New starting compound: Dimethylbenzimidazole => N1-(5-Phospho-alpha-D-ribosyl)-5,6-dimethylbenzimidazole. Nicotinate D-ribonucleotide + Dimethylbenzimidazole <=> Nicotinate + N1-(5-Phospho-alpha-D-ribosyl)-5,6-dimethylbenzimidazole + H+ (R04148, EC 2.4.2.21). Catalysed by nicotinate-nucleotide--dimethylbenzimidazole phosphoribosyltransferase: WG74_05875.
Step 7: N1-(5-Phospho-alpha-D-ribosyl)-5,6-dimethylbenzimidazole => alpha-Ribazole. Reaction R04594.
Step 8: Adenosine-GDP-cobinamide + alpha-Ribazole => Cobamide coenzyme. Cobamide coenzyme + GMP <=> Adenosine-GDP-cobinamide + alpha-Ribazole (R05223, EC 2.7.8.26). Catalysed by adenosylcobinamide-GDP ribazoletransferase: WG74_05885.

[Further reactions]
Cobyrinate => Cob(II)yrinate a,c diamide. Cobyrinate + 2 L-Glutamine + 2 ATP + 2 H2O <=> Cob(II)yrinate a,c diamide + 2 L-Glutamate + 2 ADP + 2 Orthophosphate (R05815, EC 6.3.5.11). Catalysed by cobyrinic acid a,c-diamide synthase: WG74_05850.
Hydrogenobyrinate => Hydrogenobyrinate a,c diamide. Hydrogenobyrinate + 2 L-Glutamine + 2 ATP + 2 H2O <=> Hydrogenobyrinate a,c diamide + 2 Orthophosphate + 2 L-Glutamate + 2 ADP (R05224, EC 6.3.5.9). Catalysed by cobyrinic acid a,c-diamide synthase: WG74_05850.
Hydroxymethylbilane => Uroporphyrinogen III. Hydroxymethylbilane <=> Uroporphyrinogen III + H2O (R03165, EC 4.2.1.75). Catalysed by uroporphyrinogen-III synthase: WG74_15470.
Uroporphyrinogen III => Coproporphyrinogen III. Uroporphyrinogen III <=> Coproporphyrinogen III + 4 CO2 (R03197, EC 4.1.1.37). Catalysed by uroporphyrinogen decarboxylase: WG74_02680.
Protoporphyrin => Heme. Protoporphyrin + Fe2+ <=> Heme + 2 H+ (R00310, EC 4.98.1.1). Catalysed by protoporphyrin/coproporphyrin ferrochelatase: hemH (WG74_05245).
Coproporphyrin III => Fe-coproporphyrin III. Fe-coproporphyrin III + 2 H+ <=> Coproporphyrin III + Fe2+ (R11329, EC 4.99.1.9). Catalysed by protoporphyrin/coproporphyrin ferrochelatase: hemH.
Uroporphyrinogen I => Coproporphyrinogen I. Uroporphyrinogen I <=> Coproporphyrinogen I + 4 CO2 (R04972, EC 4.1.1.37). Catalysed by uroporphyrinogen decarboxylase: WG74_02680.
Protoporphyrin => Magnesium protoporphyrin. ATP + Protoporphyrin + Magnesium cation + H2O <=> ADP + Orthophosphate + Magnesium protoporphyrin + 2 H+ (R03877, EC 6.6.1.1). Catalysed by magnesium chelatase subunit H: bchH (WG74_05125); magnesium chelatase subunit I: WG74_05010.
Magnesium protoporphyrin => Magnesium protoporphyrin monomethyl ester. S-Adenosyl-L-methionine + Magnesium protoporphyrin <=> S-Adenosyl-L-homocysteine + Magnesium protoporphyrin monomethyl ester (R04237, EC 2.1.1.11). Catalysed by magnesium-protoporphyrin O-methyltransferase: WG74_05135.
3-Vinylbacteriochlorophyllide a => 3-Hydroxyethylbacteriochlorophyllide a. 3-Vinylbacteriochlorophyllide a + H2O <=> 3-Hydroxyethylbacteriochlorophyllide a (R09054, EC 4.2.1.165). Catalysed by 3-vinyl bacteriochlorophyllide hydratase: WG74_05110.
Chlorophyllide => 3-Hydroxyethylchlorophyllide a. Chlorophyllide + H2O <=> 3-Hydroxyethylchlorophyllide a (R09059, EC 4.2.1.165). Catalysed by 3-vinyl bacteriochlorophyllide hydratase: WG74_05110.
Protochlorophyllide => Chlorophyllide. Chlorophyllide + Oxidized ferredoxin + 2 ADP + 2 Orthophosphate <=> Protochlorophyllide + Reduced ferredoxin + 2 ATP + 2 H2O (R06282, EC 1.3.7.7). Catalysed by light-independent protochlorophyllide reductase subunit L: chlL (WG74_05130).
13(1)-Oxo-magnesium-protoporphyrin IX 13-monomethyl ester => Divinylprotochlorophyllide. 13(1)-Oxo-magnesium-protoporphyrin IX 13-monomethyl ester + S-Adenosyl-L-methionine <=> Divinylprotochlorophyllide + 5'-Deoxyadenosine + L-Methionine (R06270, EC 1.21.98.3). Catalysed by anaerobic magnesium-protoporphyrin IX monomethyl ester cyclase: WG74_14565.
13(1)-Hydroxy-magnesium-protoporphyrin IX 13-monomethyl ester => 13(1)-Oxo-magnesium-protoporphyrin IX 13-monomethyl ester. 13(1)-Hydroxy-magnesium-protoporphyrin IX 13-monomethyl ester + S-Adenosyl-L-methionine <=> 13(1)-Oxo-magnesium-protoporphyrin IX 13-monomethyl ester + 5'-Deoxyadenosine + L-Methionine (R06269, EC 1.21.98.3). Catalysed by anaerobic magnesium-protoporphyrin IX monomethyl ester cyclase: WG74_14565.
Magnesium protoporphyrin monomethyl ester => 13(1)-Hydroxy-magnesium-protoporphyrin IX 13-monomethyl ester. Magnesium protoporphyrin monomethyl ester + S-Adenosyl-L-methionine + H2O <=> 13(1)-Hydroxy-magnesium-protoporphyrin IX 13-monomethyl ester + 5'-Deoxyadenosine + L-Methionine (R06268, EC 1.21.98.3). Catalysed by anaerobic magnesium-protoporphyrin IX monomethyl ester cyclase: WG74_14565.

The pathway described above: Porphyrin metabolism - Citromicrobium sp. JL477
KEGG pathway cij00860
Class: Metabolism > Metabolism of cofactors and vitamins

[Modules complete in this genome]
Cobalamin biosynthesis, cobyrinate a,c-diamide => cobalamin (M00122)
